RNA processing > pre-RNA splicing > U2-type-intron-specific major spliceosome > U5 small nuclear ribonucleoprotein particle (snRNP) > protein factor (PRPF6/PRP1/STA1)
Spirodela polyrhiza, MapMan bin assignment (MapMan store resource 545)

Identifier: 16.1.1.4.5
Parent bin: RNA processing > pre-RNA splicing > U2-type-intron-specific major spliceosome > U5 small nuclear ribonucleoprotein particle (snRNP)

Genes assigned to this bin (1):
- spipo16g0034000
